# Carbon fixation in photosynthetic organisms - Candidatus Ruthia endofausta
KEGG pathway reo00710
Organism: Candidatus Ruthia endofausta (Prokaryotes > Bacteria > other Gammaproteobacteria > Ruthturnera)
Derived from the reference map by orthology, which does not show that the pathway is active here.
Class: Metabolism > Energy metabolism

## Reductive pentose phosphate cycle (Calvin cycle) (module M00165, partly present)
(1) CO2 + D-Ribulose 1,5-bisphosphate => 3-Phospho-D-glycerate. D-Ribulose 1,5-bisphosphate + CO2 + H2O <=> 2 3-Phospho-D-glycerate (R00024, EC 4.1.1.39). Catalysed by ribulose-bisphosphate carboxylase large chain: HUE58_03480.
(2) 3-Phospho-D-glycerate => 3-Phospho-D-glyceroyl phosphate. ATP + 3-Phospho-D-glycerate <=> ADP + 3-Phospho-D-glyceroyl phosphate (R01512, EC 2.7.2.3). Catalysed by phosphoglycerate kinase: HUE58_06075.
(3) 3-Phospho-D-glyceroyl phosphate => D-Glyceraldehyde 3-phosphate. D-Glyceraldehyde 3-phosphate + Orthophosphate + NAD+ <=> 3-Phospho-D-glyceroyl phosphate + NADH + H+ (R01061, EC 1.2.1.12). Catalysed by glyceraldehyde 3-phosphate dehydrogenase (phosphorylating): gap (HUE58_06065).
(4) D-Glyceraldehyde 3-phosphate <=> Glycerone phosphate (R01015, EC 5.3.1.1). Catalysed by triosephosphate isomerase (TIM): HUE58_05625.
(5) D-Glyceraldehyde 3-phosphate + Glycerone phosphate => D-Fructose 1,6-bisphosphate. D-Fructose 1,6-bisphosphate <=> Glycerone phosphate + D-Glyceraldehyde 3-phosphate (R01068, EC 4.1.2.13). Catalysed by fructose-bisphosphate aldolase, class II: HUE58_06085.
(6) D-Fructose 1,6-bisphosphate => D-Fructose 6-phosphate. Reaction R00762. No gene is listed for this step.
(7) D-Fructose 6-phosphate + D-Glyceraldehyde 3-phosphate <=> D-Erythrose 4-phosphate + D-Xylulose 5-phosphate (R01067, EC 2.2.1.1). Catalysed by transketolase: tkt (HUE58_06060).
(8) D-Erythrose 4-phosphate + Glycerone phosphate => Sedoheptulose 1,7-bisphosphate. Sedoheptulose 1,7-bisphosphate <=> Glycerone phosphate + D-Erythrose 4-phosphate (R01829, EC 4.1.2.13). Catalysed by fructose-bisphosphate aldolase, class II: HUE58_06085.
(9) From the product of step 7: D-Erythrose 4-phosphate + D-Fructose 6-phosphate => Sedoheptulose 7-phosphate + D-Glyceraldehyde 3-phosphate. Reaction R08575. No gene is listed for this step.
(10) From the product of step 8: Sedoheptulose 1,7-bisphosphate => Sedoheptulose 7-phosphate. Reaction R01845. No gene is listed for this step.
(11) Sedoheptulose 7-phosphate + D-Glyceraldehyde 3-phosphate <=> D-Ribose 5-phosphate + D-Xylulose 5-phosphate (R01641, EC 2.2.1.1). Catalysed by transketolase: tkt.
(12) D-Ribose 5-phosphate <=> D-Ribulose 5-phosphate (R01056, EC 5.3.1.6). Catalysed by ribose 5-phosphate isomerase A: rpiA (HUE58_00495).
(13) From the product of step 11: D-Xylulose 5-phosphate => D-Ribulose 5-phosphate. D-Ribulose 5-phosphate <=> D-Xylulose 5-phosphate (R01529, EC 5.1.3.1). Catalysed by ribulose-phosphate 3-epimerase: rpe (HUE58_05570).
(14) D-Ribulose 5-phosphate => D-Ribulose 1,5-bisphosphate. ATP + D-Ribulose 5-phosphate <=> ADP + D-Ribulose 1,5-bisphosphate (R01523, EC 2.7.1.19). Catalysed by phosphoribulokinase: HUE58_05650.

## Further reactions
  (S)-Malate <=> Pyruvate + CO2. (S)-Malate + NADP+ <=> Pyruvate + CO2 + NADPH + H+ (R00216, EC 1.1.1.40). Catalysed by malate dehydrogenase (oxaloacetate-decarboxylating)(NADP+): HUE58_04010.
